Organism: Lotus japonicus
Source: MapMan bin assignment (PLAZA 5.0)

Genes assigned to this bin (1):
- Lj6g0012984

MapMan bin: Solute transport > carrier-mediated transport > MPC pyruvate carrier complex > component MPC2
Identifier: 24.2.22.2
Parent bin: Solute transport > carrier-mediated transport > MPC pyruvate carrier complex
